Vibrio parahaemolyticus R14

Carbohydrate-active enzymes of this genome, by CAZy family (locus or protein name [GenBank protein]).
Taxonomy ID: 670
Lineage: cellular organisms; Bacteria; Pseudomonadati; Pseudomonadota; Gammaproteobacteria; Vibrionales; Vibrionaceae; Vibrio; Vibrio harveyi group
Glycoside Hydrolases (GH) in 51 proteins; GlycosylTransferases (GT) in 32 proteins; Polysaccharide Lyases (PL) in 2 proteins; Carbohydrate Esterases (CE) in 3 proteins; Auxiliary Activitys (AA) in 2 proteins; Carbohydrate-Binding Modules (CBM) in 20 proteins

GH1
  C9I78_22010 [AWG81425.1]
GH2
  C9I78_21115 [AWG81254.1]
  C9I78_03325 [AWG77900.1]
GH3
  C9I78_13280 [AWG79688.1]
GH4
  C9I78_23235 [AWG81651.1]
  C9I78_01825 [AWG77652.1]
GH5
  C9I78_03365 [AWG77906.1]
GH9
  C9I78_02910 [AWG77827.1]
GH13
  C9I78_23635 [AWG81729.1]
  C9I78_12205 (TreC) [AWG79495.1]
  C9I78_23510 [AWG81704.1]
  C9I78_16185 [AWG80222.1]
  C9I78_17840 [AWG80643.1]
  C9I78_23770 [AWG82194.1]
  C9I78_20650 [AWG81165.1]
GH18
  C9I78_25410 [AWG82065.1]
GH18+CBM5
  C9I78_22675 [AWG81546.1]
GH19+CBM5
  C9I78_12780 [AWG79600.1]
GH20
  C9I78_11875 [AWG79451.1]
  C9I78_02900 [AWG77825.1]
GH23
  C9I78_13220 [AWG79676.1]
  C9I78_13245 [AWG79681.1]
  C9I78_12435 [AWG79541.1]
  C9I78_21610 [AWG81346.1]
  C9I78_01960 [AWG77658.1]
GH23+CBM50+CBM50+CBM50
  C9I78_03880 [AWG78003.1]
GH36
  C9I78_09850 [AWG79072.1]
GH63
  C9I78_22440 [AWG81499.1]
GH73
  C9I78_11725 [AWG79423.1]
GH77
  C9I78_23620 [AWG81726.1]
GH92
  C9I78_21425 [AWG81311.1]
  C9I78_21420 [AWG81310.1]
  C9I78_21430 [AWG81312.1]
  C9I78_21410 [AWG81308.1]
  C9I78_21415 [AWG81309.1]
GH94
  C9I78_02895 [AWG77824.1]
GH102
  C9I78_03505 [AWG77933.1]
GH103
  C9I78_11265 [AWG79334.1]
GHnc
  C9I78_26480 [AWG82327.1]
  C9I78_11135 [AWG79310.1]
  C9I78_26140 [AWG82262.1]
  C9I78_02535 [AWG77757.1]
  C9I78_07910 [AWG78710.1]
  C9I78_05090 (MltG) [AWG78225.1]
  C9I78_12160 [AWG79486.1]
GT2
  C9I78_15110 [AWG80530.1]
  C9I78_11190 [AWG79320.1]
  C9I78_14975 (fragment) [AWG80006.1]
  C9I78_14960 [AWG80003.1]
  C9I78_20930 [AWG81219.1]
  C9I78_15115 [AWG80033.1]
  C9I78_05235 [AWG78253.1]
  C9I78_08285 [AWG78775.1]
GT4
  C9I78_24675 [AWG81929.1]
  C9I78_24690 [AWG81932.1]
  C9I78_14970 [AWG80005.1]
  C9I78_08245 [AWG78768.1]
  C9I78_08240 [AWG78767.1]
  C9I78_08250 [AWG78769.1]
  C9I78_08280 [AWG78774.1]
GT5
  C9I78_10495 [AWG79196.1]
GT9
  C9I78_15105 [AWG80032.1]
  C9I78_15045 (WaaF) [AWG80020.1]
GT19
  C9I78_03835 [AWG77995.1]
GT25
  C9I78_15040 [AWG80019.1]
GT28
  C9I78_13755 (MurG) [AWG79777.1]
GT30
  C9I78_15050 [AWG80021.1]
GT35
  C9I78_23615 [AWG81725.1]
GT51
  C9I78_23630 [AWG81728.1]
  C9I78_02845 (MrcB) [AWG77814.1]
  C9I78_01055 [AWG77521.1]
GT119
  C9I78_13760 [AWG79778.1]
  C9I78_12155 [AWG79485.1]
  C9I78_22880 [AWG81584.1]
GT121
  C9I78_15055 [AWG80022.1]
  C9I78_08260 [AWG80490.1]
GTnc
  C9I78_08265 [AWG78771.1]
PL9
  C9I78_22520 [AWG81515.1]
PL22
  C9I78_22510 [AWG81513.1]
CE4+CBM12+CBM12
  C9I78_01805 [AWG77648.1]
CE9
  C9I78_11500 [AWG79379.1]
CE11
  C9I78_13730 (LpxC) [AWG79772.1]
AA10+CBM5
  C9I78_22490 [AWG81509.1]
AA10+CBM73
  C9I78_23745 [AWG81750.1]
CBM5+CBM73
  C9I78_07425 [AWG78617.1]
CBM5+CBM73+GH18
  C9I78_03665 [AWG77964.1]
CBM5+GH18+CBM5
  C9I78_18800 [AWG80823.1]
CBM34+GH13
  C9I78_04940 [AWG78197.1]
CBM41+CBM48+GH13
  C9I78_23525 [AWG81707.1]
CBM48+GH13
  C9I78_23625 [AWG81727.1]
  C9I78_23490 (GlgX) [AWG81700.1]
CBM50
  C9I78_16480 [AWG80281.1]
  C9I78_02340 [AWG77731.1]
CBM50+CBM50+CBM50
  C9I78_00710 [AWG77453.1]
CBM69
  C9I78_23505 [AWG81703.1]